Transport in Nocardia niigatensis NBRC 100131
Subsystem of EMBL GEMs Nocardia niigatensis NBRC 100131, a genome-scale metabolic model of Nocardia niigatensis NBRC 100131. It holds 87 reactions and 77 genes.
The model file names no subsystems; reactions are grouped by the subsystem or pathway that their identifiers have in BiGG, VMH, KEGG or MetaCyc, so a group may be only a fragment of its pathway.

reaction | equation | compartment | EC | gene rule | PMID
L arabinitol transport via passive diffusion | L Arabinitol [extracellular space] ⇌ L Arabinitol [cytosol] | several | - | - | -
ACYSBMNt | Acetyl-cystine-bimane [cytosol] ⇌ Acetyl-cystine-bimane [extracellular space] | several | - | - | -
Adenosine transport in via proton symport | Adenosine [extracellular space] + H+ [extracellular space] → Adenosine [cytosol] + H+ [cytosol] | several | - | WP_051153294.1 | -
L-arabinose transport via proton symport | L-Arabinose [extracellular space] + H+ [extracellular space] ⇌ L-Arabinose [cytosol] + H+ [cytosol] | several | - | WP_083869135.1 | -
L asparagine reversible transport via proton symport | L-Asparagine [extracellular space] + H+ [extracellular space] ⇌ L-Asparagine [cytosol] + H+ [cytosol] | several | - | WP_040858471.1 | -
Beta Alanine transport in via proton symport | Beta-Alanine [extracellular space] + H+ [extracellular space] → Beta-Alanine [cytosol] + H+ [cytosol] | several | - | WP_083868542.1 | -
BMNt | Bimane [cytosol] ⇌ Bimane [extracellular space] | several | - | - | -
Butanesulfonate transport via ABC system | ATP [cytosol] + H2O [cytosol] + Butanesulfonate [extracellular space] → ADP [cytosol] + H+ [cytosol] + Phosphate [cytosol] + Butanesulfonate [cytosol] | several | - | - | -
Calcium efflux  via ABC system | ATP [cytosol] + Calcium [cytosol] + H2O [cytosol] → ADP [cytosol] + H+ [cytosol] + Phosphate [cytosol] + Calcium [extracellular space] | several | 3.6.3, 3.6.3.8 | WP_051152771.1 | -
Calcium transport inout via proton antiporter | Calcium [cytosol] + H+ [extracellular space] ⇌ H+ [cytosol] + Calcium [extracellular space] | several | - | WP_040860452.1 | -
Cadmium transport out via ABC system | ATP [cytosol] + Cadmium [cytosol] + H2O [cytosol] → ADP [cytosol] + H+ [cytosol] + Phosphate [cytosol] + Cadmium [extracellular space] | several | 3.6.3.46 | WP_083869191.1 or WP_083869286.1 | -
Oligo-cellulose (6) transport via ABC system | ATP [cytosol] + H2O [cytosol] + Cellulose (n=6 repeating units) [extracellular space] → ADP [cytosol] + H+ [cytosol] + Phosphate [cytosol] + Cellulose (n=6 repeating units) [cytosol] | several | - | - | -
Choline transport via ABC system | ATP [cytosol] + H2O [cytosol] + Choline [extracellular space] → ADP [cytosol] + Choline [cytosol] + H+ [cytosol] + Phosphate [cytosol] | several | - | WP_040861117.1 and WP_040861118.1 and WP_040861119.1 and WP_051152692.1 | -
Chloride transport via proton antiport (2:1) (periplasm) | H+ [cytosol] + 2 Chloride [extracellular space] ⇌ 2 Chloride [cytosol] + H+ [extracellular space] | several | - | - | -
Cytosine transport in via proton symport | Cytosine [extracellular space] + H+ [extracellular space] → Cytosine [cytosol] + H+ [cytosol] | several | - | WP_040862319.1 or WP_051153294.1 | -
Cys Gly transport in via symport | Cys-Gly [extracellular space] + H+ [extracellular space] → Cys-Gly [cytosol] + H+ [cytosol] | several | - | - | -
D-alanine transport via proton symport | D-Alanine [extracellular space] + H+ [extracellular space] ⇌ D-Alanine [cytosol] + H+ [cytosol] | several | - | WP_083869571.1 | -
D-serine transport via proton symport | H+ [extracellular space] + D-Serine [extracellular space] ⇌ H+ [cytosol] + D-Serine [cytosol] | several | - | WP_083869571.1 | -
Ethanesulfonate transport via ABC system | ATP [cytosol] + H2O [cytosol] + Ethanesulfonate [extracellular space] → ADP [cytosol] + H+ [cytosol] + Phosphate [cytosol] + Ethanesulfonate [cytosol] | several | - | - | -
Iron (II) transport via ABC system | ATP [cytosol] + H2O [cytosol] + Fe2+ [extracellular space] → ADP [cytosol] + Fe2+ [cytosol] + H+ [cytosol] + Phosphate [cytosol] | several | - | WP_040860191.1 or WP_083868577.1 | -
Iron (III) transport via ABC system | ATP [cytosol] + H2O [cytosol] + Fe3+ [extracellular space] → ADP [cytosol] + Fe3+ [cytosol] + H+ [cytosol] + Phosphate [cytosol] | several | 3.6.3.30 | WP_083868577.1 | -
D-fructose transport in via proton symport (periplasm) | D-Fructose [periplasm] + H+ [periplasm] → D-Fructose [cytosol] + H+ [cytosol] | several | - | WP_085996685.1 | -
Fumarate reversible transport via symport | Fumarate [extracellular space] + H+ [extracellular space] ⇌ Fumarate [cytosol] + H+ [cytosol] | several | - | WP_040861034.1 | -
D galactose transport in via proton symport | D-Galactose [extracellular space] + H+ [extracellular space] → D-Galactose [cytosol] + H+ [cytosol] | several | - | WP_083869135.1 or WP_085996911.1 | -
Galactitol transport via PEP:Pyr PTS | Phosphoenolpyruvate [cytosol] + Galactitol [extracellular space] → Galactitol 1-phosphate [cytosol] + Pyruvate [cytosol] | several | - | - | -
D-galacturonate transport via proton symport, reversible | D-Galacturonate [extracellular space] + H+ [extracellular space] ⇌ D-Galacturonate [cytosol] + H+ [cytosol] | several | - | WP_040860414.1 | -
D-glucose transport via ABC system | ATP [cytosol] + H2O [cytosol] + D-Glucose [extracellular space] → ADP [cytosol] + D-Glucose [cytosol] + H+ [cytosol] + Phosphate [cytosol] | several | 3.6.3.17 | WP_040857204.1 and WP_040862439.1 and WP_040862621.1 | -
D-gluconate transport via proton symport, reversible | D-Gluconate [extracellular space] + H+ [extracellular space] ⇌ D-Gluconate [cytosol] + H+ [cytosol] | several | - | - | -
D-glucose transport via PEP:Pyr PTS | Phosphoenolpyruvate [cytosol] + D-Glucose [extracellular space] → D-Glucose 6-phosphate [cytosol] + Pyruvate [cytosol] | several | - | (WP_040858359.1 and WP_040858363.1) or (WP_040858361.1 and WP_040858363.1) | -
D-glucuronate transport via proton symport, reversible | D-Glucuronate [extracellular space] + H+ [extracellular space] ⇌ D-Glucuronate [cytosol] + H+ [cytosol] | several | - | WP_040860414.1 | -
L-glutamine transport via ABC system | ATP [cytosol] + H2O [cytosol] + L-Glutamine [extracellular space] → ADP [cytosol] + L-Glutamine [cytosol] + H+ [cytosol] + Phosphate [cytosol] | several | 3.6.3.21 | - | -
L-glutamate transport via ABC system | ATP [cytosol] + H2O [cytosol] + L-Glutamate [extracellular space] → ADP [cytosol] + L-Glutamate [cytosol] + H+ [cytosol] + Phosphate [cytosol] | several | 3.6.3.21 | WP_040857056.1 and WP_083868512.1 | -
Glycine betaine transport via ABC system | ATP [cytosol] + H2O [cytosol] + Glycine betaine [extracellular space] → ADP [cytosol] + Glycine betaine [cytosol] + H+ [cytosol] + Phosphate [cytosol] | several | - | WP_040861117.1 and WP_040861118.1 and WP_040861119.1 and WP_051152692.1 | -
Glycine betaine transport via proton symport, reversible | Glycine betaine [extracellular space] + H+ [extracellular space] ⇌ Glycine betaine [cytosol] + H+ [cytosol] | several | - | - | -
Sn-Glycerol 3-phosphate transport via ABC system | ATP [cytosol] + H2O [cytosol] + Glycerol 3-phosphate [extracellular space] → ADP [cytosol] + Glycerol 3-phosphate [cytosol] + H+ [cytosol] + Phosphate [cytosol] | several | 3.6.3.20 | (WP_040857201.1 and WP_040857203.1 and WP_051152690.1) or (WP_040862541.1 and WP_040862660.1 and WP_083869399.1 and WP_083869416.1) | -
Hexadecanoate transport via proton symport | H+ [periplasm] + Hexadecanoate (n-C16:0) [periplasm] → H+ [cytosol] + Hexadecanoate (n-C16:0) [cytosol] | several | - | WP_083868687.1 | -
Hexanesulfonate transport via ABC system | ATP [cytosol] + H2O [cytosol] + Hexanesulfonate [extracellular space] → ADP [cytosol] + H+ [cytosol] + Phosphate [cytosol] + Hexanesulfonate [cytosol] | several | - | - | -
Mercury transport | Hg2+ [extracellular space] ⇌ Hg2+ [cytosol] | several | - | WP_040861429.1 | -
Inosine transport in via proton symport | H+ [extracellular space] + Inosine [extracellular space] → H+ [cytosol] + Inosine [cytosol] | several | - | WP_051153294.1 | -
Inositol transport in via proton symport | H+ [extracellular space] + Myo-Inositol [extracellular space] ⇌ H+ [cytosol] + Myo-Inositol [cytosol] | several | - | WP_040861864.1 | -
Isethionate transport via ABC system | ATP [cytosol] + H2O [cytosol] + Isethionate [extracellular space] → ADP [cytosol] + H+ [cytosol] + Phosphate [cytosol] + Isethionate [cytosol] | several | - | - | -
Lactose transport via ABC system (import) | ATP [cytosol] + H2O [cytosol] + Lactose [extracellular space] → ADP [cytosol] + H+ [cytosol] + Lactose [cytosol] + Phosphate [cytosol] | several | - | WP_040862496.1 and WP_040862497.1 and WP_085996864.1 | -
L-leucine transport via ABC system | ATP [cytosol] + H2O [cytosol] + L-Leucine [extracellular space] → ADP [cytosol] + H+ [cytosol] + L-Leucine [cytosol] + Phosphate [cytosol] | several | - | WP_040856855.1 and WP_040862193.1 and WP_083868691.1 and WP_085996692.1 | -
L-leucine transport in via sodium symport | L-Leucine [periplasm] + Sodium [periplasm] ⇌ L-Leucine [cytosol] + Sodium [cytosol] | several | - | - | -
L LACt3 | L-Lactate [cytosol] + H+ [extracellular space] → H+ [cytosol] + L-Lactate [extracellular space] | several | - | WP_040861327.1 | -
L lysine transport out via proton antiport reversible | L-Lysine [cytosol] + H+ [extracellular space] → H+ [cytosol] + L-Lysine [extracellular space] | several | - | WP_040855010.1 | -
D malate transport in via proton symport | H+ [extracellular space] + D-Malate [extracellular space] → H+ [cytosol] + D-Malate [cytosol] | several | - | - | -
L malate reversible transport via proton symport | H+ [extracellular space] + L-Malate [extracellular space] ⇌ H+ [cytosol] + L-Malate [cytosol] | several | - | WP_040861034.1 | -
Maltose transport via ABC system | ATP [cytosol] + H2O [cytosol] + Maltose [extracellular space] → ADP [cytosol] + H+ [cytosol] + Maltose [cytosol] + Phosphate [cytosol] | several | 3.6.3.19 | WP_040857204.1 and WP_040862439.1 and WP_040862621.1 | -
MALTHPabc | ATP [cytosol] + H2O [cytosol] + Maltoheptaose [extracellular space] → ADP [cytosol] + H+ [cytosol] + Maltoheptaose [cytosol] + Phosphate [cytosol] | several | - | WP_040857204.1 and WP_040862439.1 and WP_040862621.1 | -
Magnesium transport via ABC system | ATP [cytosol] + H2O [cytosol] + Magnesium [extracellular space] → ADP [cytosol] + H+ [cytosol] + Magnesium [cytosol] + Phosphate [cytosol] | several | 3.6.3.2 | WP_051152778.1 | -
Magnesium transport in/out via permease (no H+) | Magnesium [extracellular space] → Magnesium [cytosol] | several | - | WP_040861142.1 or WP_040861214.1 or WP_051152792.1 | -
Manganese transport in via proton symport | H+ [extracellular space] + Mn2+ [extracellular space] → H+ [cytosol] + Mn2+ [cytosol] | several | - | WP_040855164.1 or WP_083869292.1 | -
Molybdate transport via ABC system | ATP [cytosol] + H2O [cytosol] + Molybdate [extracellular space] → ADP [cytosol] + H+ [cytosol] + Molybdate [cytosol] + Phosphate [cytosol] | several | 3.6.3.29 | - | -
Sodium proton antiporter (H:NA is 2) | Sodium [cytosol] + 2 H+ [extracellular space] → 2 H+ [cytosol] + Sodium [extracellular space] | several | - | WP_083868525.1 | -
Nickel transport via ABC system | ATP [cytosol] + H2O [cytosol] + Nickel [extracellular space] → ADP [cytosol] + H+ [cytosol] + Nickel [cytosol] + Phosphate [cytosol] | several | 3.6.3.24 | WP_040862957.1 | -
Nitrate transport in via nitrite antiport | Nitrite [cytosol] + Nitrate [extracellular space] → Nitrate [cytosol] + Nitrite [extracellular space] | several | - | WP_083869301.1 | -
O-antigen unit (O5) translocase | H+ [periplasm] + Undecaprenyl diphosphate galactose-rhamnose-mannose-abequose-acetyl [cytosol] → H+ [cytosol] + Undecaprenyl diphosphate galactose-rhamnose-mannose-abequose-acetyl [periplasm] | several | - | - | -
O-antigen unit (O5) translocase | Undecaprenyl diphosphate galactose-rhamnose-mannose-abequose-acetyl [periplasm] → Undecaprenyl diphosphate galactose-rhamnose-mannose-abequose-acetyl [extracellular space] | several | - | - | -
Pdima translocase | Phthiocerol dimycocerosate A (Mtb) [cytosol] → Phthiocerol dimycocerosate A (Mtb) [extracellular space] | several | - | - | -
Phosphate transport via ABC system | ATP [cytosol] + H2O [cytosol] + Phosphate [extracellular space] → ADP [cytosol] + H+ [cytosol] + 2 Phosphate [cytosol] | several | 3.6.3.27 | WP_040854892.1 | -
L-proline transport via ABC system | ATP [cytosol] + H2O [cytosol] + L-Proline [extracellular space] → ADP [cytosol] + H+ [cytosol] + Phosphate [cytosol] + L-Proline [cytosol] | several | - | WP_040861117.1 and WP_040861118.1 and WP_040861119.1 and WP_051152692.1 | -
D-ribose transport via ABC system | ATP [cytosol] + H2O [cytosol] + D-Ribose [extracellular space] → ADP [cytosol] + H+ [cytosol] + Phosphate [cytosol] + D-Ribose [cytosol] | several | 3.6.3.17 | WP_040857204.1 and WP_040862439.1 and WP_040862621.1 | -
L serine reversible transport via proton symport | H+ [extracellular space] + L-Serine [extracellular space] ⇌ H+ [cytosol] + L-Serine [cytosol] | several | - | WP_083869571.1 | -
Sulfate transport in via proton symport | H+ [extracellular space] + Sulfate [extracellular space] → H+ [cytosol] + Sulfate [cytosol] | several | - | WP_051152171.1 | -
Sulfur diffusion | Sulfur [extracellular space] ⇌ Sulfur [cytosol] | several | - | none (spontaneous) | -
Sulfoacetate transport via ABC system | ATP [cytosol] + H2O [cytosol] + Sulfoacetate [extracellular space] → ADP [cytosol] + H+ [cytosol] + Phosphate [cytosol] + Sulfoacetate [cytosol] | several | - | - | -
Sulfate transport via ABC system | ATP [cytosol] + H2O [cytosol] + Sulfate [extracellular space] → ADP [cytosol] + H+ [cytosol] + Phosphate [cytosol] + Sulfate [cytosol] | several | 3.6.3.25 | WP_040861561.1 or (WP_040860123.1 and WP_040860124.1 and WP_040860125.1 and WP_051152517.1) | -
Tartrate/succinate antiporter | Succinate [cytosol] + L-tartrate [extracellular space] ⇌ L-tartrate [cytosol] + Succinate [extracellular space] | several | - | - | -
L threonine reversible transport via proton symport | H+ [extracellular space] + L-Threonine [extracellular space] ⇌ H+ [cytosol] + L-Threonine [cytosol] | several | - | WP_051151829.1 | -
Trehalose  transport via ABC system | ATP [cytosol] + H2O [cytosol] + Trehalose [extracellular space] → ADP [cytosol] + H+ [cytosol] + Phosphate [cytosol] + Trehalose [cytosol] | several | - | WP_040857204.1 and WP_040862439.1 and WP_040862621.1 | -
Thiosulfate transport via ABC system | ATP [cytosol] + H2O [cytosol] + Thiosulfate [extracellular space] → ADP [cytosol] + H+ [cytosol] + Phosphate [cytosol] + Thiosulfate [cytosol] | several | 3.6.3.25 | WP_040861561.1 or (WP_040860123.1 and WP_040860124.1 and WP_040860125.1 and WP_051152517.1) | -
L tyrosine reversible transport via proton symport | H+ [extracellular space] + L-Tyrosine [extracellular space] ⇌ H+ [cytosol] + L-Tyrosine [cytosol] | several | - | - | -
Uracil transport in via proton symport | H+ [extracellular space] + Uracil [extracellular space] → H+ [cytosol] + Uracil [cytosol] | several | - | WP_040854464.1 | -
Xanthine transport in via proton symport | H+ [extracellular space] + Xanthine [extracellular space] → H+ [cytosol] + Xanthine [cytosol] | several | - | WP_051152482.1 | -
D-xylose transport via ABC system | ATP [cytosol] + H2O [cytosol] + D-Xylose [extracellular space] → ADP [cytosol] + H+ [cytosol] + Phosphate [cytosol] + D-Xylose [cytosol] | several | - | WP_040857204.1 and WP_040862439.1 and WP_040862621.1 | -
D-xylose transport in via proton symport | H+ [extracellular space] + D-Xylose [extracellular space] → H+ [cytosol] + D-Xylose [cytosol] | several | - | WP_083869135.1 | -
Cadminum transport out via antiport | Cadmium [cytosol] + H+ [extracellular space] + Potassium [extracellular space] → H+ [cytosol] + Potassium [cytosol] + Cadmium [extracellular space] | several | - | WP_040861944.1 | -
NAKtr | Potassium [cytosol] + Sodium [extracellular space] → Sodium [cytosol] + Potassium [extracellular space] | several | - | WP_040859033.1 | -
Potassium ABC transporter | ATP [cytosol] + H2O [cytosol] + Potassium [extracellular space] → ADP [cytosol] + H+ [cytosol] + Potassium [cytosol] + Phosphate [cytosol] | several | 3.6.3.12 | WP_040859958.1 and WP_040859959.1 and WP_040859960.1 | -
Potassium transport via uniport (facilitated diffusion) | Potassium [extracellular space] → Potassium [cytosol] | several | - | WP_051151758.1 | -
Zinc transport out via antiport | Zinc [cytosol] + H+ [extracellular space] + Potassium [extracellular space] → H+ [cytosol] + Potassium [cytosol] + Zinc [extracellular space] | several | - | WP_040861944.1 | -
Citrate transport in via Zn complex | Citrate [extracellular space] + H+ [extracellular space] + Zinc [extracellular space] → Citrate [cytosol] + H+ [cytosol] + Zinc [cytosol] | several | - | - | -
Cobalt transport via ABC system | ATP [cytosol] + H2O [cytosol] + Co2+ [extracellular space] → ADP [cytosol] + Co2+ [cytosol] + H+ [cytosol] + Phosphate [cytosol] | several | - | WP_040863091.1 and WP_083869344.1 | -
Cobalt (Co+2) transport via diffusion (extracellular to cytoplasm) | Co2+ [cytosol] ⇌ Co2+ [extracellular space] | several | - | WP_040861214.1 | -
Copper transport via ABC system | ATP [cytosol] + H2O [cytosol] + Cu2+ [extracellular space] → ADP [cytosol] + Cu2+ [cytosol] + H+ [cytosol] + Phosphate [cytosol] | several | 3.6.3.4 | WP_040861431.1 | -
Copper export via ATPase | ATP [cytosol] + Cu2+ [cytosol] + H2O [cytosol] → ADP [cytosol] + H+ [cytosol] + Phosphate [cytosol] + Cu2+ [extracellular space] | several | 3.6.3.4 | WP_040860244.1 or WP_040861431.1 or WP_040861842.1 | -

Genes: WP_051153294.1, WP_083869135.1, WP_040858471.1, WP_083868542.1, WP_051152771.1, WP_040860452.1, WP_083869191.1, WP_083869286.1, WP_040861944.1, WP_040861117.1, WP_040861118.1, WP_040861119.1, WP_051152692.1, WP_040863091.1, WP_083869344.1, WP_040861214.1, WP_040862319.1, WP_040861431.1, WP_040860244.1, WP_040861842.1, WP_083869571.1, WP_040860191.1, WP_083868577.1, WP_085996685.1, WP_040861034.1, WP_085996911.1, WP_040860414.1, WP_040857204.1, WP_040862439.1, WP_040862621.1, WP_040858359.1, WP_040858363.1, WP_040858361.1, WP_040857056.1, WP_083868512.1, WP_040857201.1, WP_040857203.1, WP_051152690.1, WP_040862541.1, WP_040862660.1, WP_083869399.1, WP_083869416.1, WP_083868687.1, WP_040861429.1, WP_040861864.1, WP_040859958.1, WP_040859959.1, WP_040859960.1, WP_051151758.1, WP_040862496.1, WP_040862497.1, WP_085996864.1, WP_040856855.1, WP_040862193.1, WP_083868691.1, WP_085996692.1, WP_040861327.1, WP_040855010.1, WP_051152778.1, WP_040861142.1, WP_051152792.1, WP_040855164.1, WP_083869292.1, WP_040859033.1, WP_083868525.1, WP_040862957.1, WP_083869301.1, WP_040854892.1, WP_051152171.1, WP_040861561.1, WP_040860123.1, WP_040860124.1, WP_040860125.1, WP_051152517.1, WP_051151829.1, WP_040854464.1, WP_051152482.1